Pathway: Cysteine and methionine metabolism - Tianxiuia mixotrophica
KEGG pathway tmix00270
Organism: Tianxiuia mixotrophica (Prokaryotes > Bacteria > Clostridia > Tianxiuia)
Derived from the reference map by orthology, which does not show that the pathway is active here.
Only part of this genome's gene assignments is listed here.
Class: Metabolism > Amino acid metabolism

## Reactions
* L-Methionine => S-Adenosyl-L-methionine. Orthophosphate + Diphosphate + S-Adenosyl-L-methionine <=> ATP + L-Methionine + H2O (R00177, EC 2.5.1.6). Catalysed by S-adenosylmethionine synthetase: metK (ACQ4KW_18945).
